Organism: Kyrpidia tusciae DSM 2912. Proteins placed by automatic annotation (unreviewed entries).

Sub-pathway: L-glutamate from L-proline
Step 1 of 2: proline dehydrogenase (EC 1.5.5.2). Genes: Btus_0836 (D5WVH8)
  L-proline + a quinone = (S)-1-pyrroline-5-carboxylate + a quinol + H(+) [RHEA:23784]

Pathway: L-proline degradation into L-glutamate (amino-acid degradation) in Kyrpidia tusciae DSM 2912.
